A KEGG organism pathway
Organism: Methanoculleus submarinus (Prokaryotes > Archaea > Methanobacteriota > Methanoculleus)
Projected from a reference pathway through KEGG orthologs, so not all of it need apply to this organism.

[Reaction sequence 1 (genes listed for only part of it)]
(1) L-Arginine => Agmatine. L-Arginine <=> Agmatine + CO2 (R00566, EC 4.1.1.19). Catalysed by arginine decarboxylase: OH143_00580; arginine decarboxylase: OH143_05035.
(2) Agmatine => Putrescine. Agmatine + H2O <=> Putrescine + Urea (R01157, EC 3.5.3.11). Catalysed by agmatinase: speB (OH143_11550).
(3) New starting compound: S-Adenosyl-L-methionine => S-Adenosylmethioninamine. Reaction R00178. No gene is listed for this step.
(4) S-Adenosylmethioninamine + Putrescine => Spermidine. Reaction R01920. No gene is listed for this step.

[Further reactions]
  Agmatine => N-Carbamoylputrescine. Agmatine + H2O <=> N-Carbamoylputrescine + Ammonia (R01416, EC 3.5.3.12). Catalysed by agmatine deiminase: OH143_04460.
  Creatinine => N-Methylhydantoin. Creatinine + H2O <=> N-Methylhydantoin + Ammonia (R02922, EC 3.5.4.21). Catalysed by cytosine/creatinine deaminase: OH143_10835.
  L-erythro-4-Hydroxyglutamate => (4R)-4-Hydroxy-2-oxoglutarate. L-erythro-4-Hydroxyglutamate + 2-Oxoglutarate <=> (4R)-4-Hydroxy-2-oxoglutarate + L-Glutamate (R05052, EC 2.6.1.1). Catalysed by aspartate aminotransferase: OH143_01740, OH143_07085.

[Other genes on the map]
  OH143_01445: TIGR00300 family protein [K28013; EC 4.3.1.12]

Name of this pathway: Arginine and proline metabolism - Methanoculleus submarinus
KEGG pathway msum00330
Class: Metabolism > Amino acid metabolism
